Ribosome - Altererythrobacter epoxidivorans
KEGG pathway aep03010
Organism: Altererythrobacter epoxidivorans (Prokaryotes > Bacteria > Alphaproteobacteria > Altererythrobacter)
The steps and any description are KEGG's general ones. This genome's genes are matched to them by orthology.
Class: Genetic Information Processing > Translation

Genes:
- AMC99_02121: 16S ribosomal RNA [K01977]
- AMC99_02118: 23S ribosomal RNA [K01980]
- AMC99_02117: 5S ribosomal RNA [K01985]
- AMC99_01424: SSU ribosomal protein S1p [K02945]
- AMC99_00684: SSU ribosomal protein S2p (SAe) [K02967]
- AMC99_01540: SSU ribosomal protein S3p (S3e) [K02982]
- AMC99_01068: SSU ribosomal protein S4p (S9e) [K02986]
- AMC99_01529: SSU ribosomal protein S5p (S2e) [K02988]
- AMC99_01390: SSU ribosomal protein S6p [K02990]
- AMC99_01550: SSU ribosomal protein S7p (S5e) [K02992]
- AMC99_01532: SSU ribosomal protein S8p (S15Ae) [K02994]
- AMC99_02514: SSU ribosomal protein S9p (S16e) [K02996]
- AMC99_01547: SSU ribosomal protein S10p (S20e) [K02946]
- AMC99_01521: SSU ribosomal protein S11p (S14e) [K02948]
- AMC99_01551: SSU ribosomal protein S12p (S23e) [K02950]
- AMC99_01522: SSU ribosomal protein S13p (S18e) [K02952]
- AMC99_01533: SSU ribosomal protein S14p (S29e), SSU ribosomal protein S14p (S29e), zinc-independent [K02954]
- AMC99_00739: SSU ribosomal protein S15p (S13e) [K02956]
- AMC99_01415: SSU ribosomal protein S16p [K02959]
- AMC99_01537: SSU ribosomal protein S17p (S11e) [K02961]
- AMC99_01391: SSU ribosomal protein S18p, SSU ribosomal protein S18p, zinc-independent [K02963]
- AMC99_01542: SSU ribosomal protein S19p (S15e) [K02965]
- AMC99_00239: SSU ribosomal protein S20p [K02968]
- AMC99_01962: SSU ribosomal protein S21p [K02970]
- AMC99_02184: LSU ribosomal protein L1p (L10Ae) [K02863]
- AMC99_01543: LSU ribosomal protein L2p (L8e) [K02886]
- AMC99_01546: LSU ribosomal protein L3p (L3e) [K02906]
- AMC99_01545: LSU ribosomal protein L4p (L1e) [K02926]
- AMC99_01534: LSU ribosomal protein L5p (L11e) [K02931]
- AMC99_01531: LSU ribosomal protein L6p (L9e) [K02933]
- AMC99_01392: LSU ribosomal protein L9p [K02939]
- AMC99_02798: LSU ribosomal protein L10p (P0) [K02864]
- AMC99_02185: LSU ribosomal protein L11p (L12e) [K02867]
- AMC99_01492: hypothetical protein [K02935]
- AMC99_02797: LSU ribosomal protein L7/L12 (P1/P2) [K02935]
- AMC99_02513: LSU ribosomal protein L13p (L13Ae) [K02871]
- AMC99_01536: LSU ribosomal protein L14p (L23e) [K02874]
- AMC99_01526: LSU ribosomal protein L15p (L27Ae) [K02876]
- AMC99_01539: LSU ribosomal protein L16p (L10e) [K02878]
- AMC99_01519: LSU ribosomal protein L17p [K02879]
- AMC99_01530: LSU ribosomal protein L18p (L5e) [K02881]
- AMC99_01410: LSU ribosomal protein L19p [K02884]
- AMC99_02694: LSU ribosomal protein L20p [K02887]
- AMC99_00582: LSU ribosomal protein L21p [K02888]
- AMC99_01541: LSU ribosomal protein L22p (L17e) [K02890]
- AMC99_01544: LSU ribosomal protein L23p (L23Ae) [K02892]
- AMC99_01535: LSU ribosomal protein L24p (L26e) [K02895]
- AMC99_01107: LSU ribosomal protein L25p [K02897]
- AMC99_00583: LSU ribosomal protein L27p [K02899]
- AMC99_02478: LSU ribosomal protein L28p [K02902]
- AMC99_01538: LSU ribosomal protein L29p (L35e) [K02904]
- AMC99_01528: LSU ribosomal protein L30p (L7e) [K02907]
- AMC99_00695: LSU ribosomal protein L31p, LSU ribosomal protein L31p, zinc-independent [K02909]
- AMC99_02346: LSU ribosomal protein L33p, LSU ribosomal protein L33p, zinc-independent [K02913]
- AMC99_00218: LSU ribosomal protein L34p [K02914]
- AMC99_02693: LSU ribosomal protein L35p [K02916]
- AMC99_00210: LSU ribosomal protein L36p [K02919]
